Bacteriochlorophyll biosynthesis in Lichenibacterium minor

Class: Porphyrin-containing compound metabolism. Proteins placed by automatic annotation (unreviewed entries).

Member: magnesium chelatase (EC 6.6.1.1). Genes: bchI (D3273_14870, A0A4Q2U3T1)
  protoporphyrin IX + Mg(2+) + ATP + H2O = Mg-protoporphyrin IX + ADP + phosphate + 3 H(+) [RHEA:13961]
Other members. Genes: bchZ (D3273_14925, A0A4Q2U3U0), bchY (D3273_14920, A0A4Q2U495)
